Protein homeostasis > ubiquitin-proteasome system > membrane-associated protein degradation > ER-associated protein degradation (ERAD) > substrate processing > deglycosylating peptide:N-glycanase (PNG1)
Acer truncatum, MapMan bin assignment (PLAZA 5.0)

Identifier: 19.2.4.2.3.4
Parent bin: Protein homeostasis > ubiquitin-proteasome system > membrane-associated protein degradation > ER-associated protein degradation (ERAD) > substrate processing

Genes assigned to this bin (1):
- Atru.chr2.800
